# Streptomycin biosynthesis - Tenuifilum thalassicum
KEGG pathway ttz00521
Organism: Tenuifilum thalassicum (Prokaryotes > Bacteria > Bacteroidota > Tenuifilum)
Projected from a reference pathway through KEGG orthologs, so not all of it need apply to this organism.
Class: Metabolism > Biosynthesis of other secondary metabolites

[dTDP-L-Rha biosynthesis, Glc-1P => dTDP-L-Rha (module M00793, complete in this genome)]
1. D-Glucose 1-phosphate => dTDP-glucose. dTTP + D-Glucose 1-phosphate <=> Diphosphate + dTDP-glucose (R02328, EC 2.7.7.24). Catalysed by glucose-1-phosphate thymidylyltransferase: rfbA (FHG85_07945).
2. dTDP-glucose => dTDP-4-oxo-6-deoxy-D-glucose. dTDP-glucose <=> dTDP-4-oxo-6-deoxy-D-glucose + H2O (R06513, EC 4.2.1.46). Catalysed by dTDP-glucose 4,6-dehydratase: rfbB (FHG85_00615).
3. dTDP-4-oxo-6-deoxy-D-glucose <=> dTDP-4-dehydro-beta-L-rhamnose (R06514, EC 5.1.3.13). Catalysed by dTDP-4-dehydrorhamnose 3,5-epimerase: rfbC (FHG85_07950).
4. dTDP-4-dehydro-beta-L-rhamnose => dTDP-L-rhamnose. dTDP-L-rhamnose + NADP+ <=> dTDP-4-dehydro-beta-L-rhamnose + NADPH + H+ (R02777, EC 1.1.1.133). Catalysed by dTDP-4-dehydrorhamnose reductase: FHG85_10355, rfbD (FHG85_07955).

[Further reactions]
* D-Glucose 1-phosphate <=> D-Glucose 6-phosphate (R08639, EC 5.4.2.2). Catalysed by phosphoglucomutase: FHG85_07960.
* 1D-myo-Inositol 3-phosphate => myo-Inositol. 1D-myo-Inositol 3-phosphate + H2O <=> myo-Inositol + Orthophosphate (R01187, EC 3.1.3.25). Catalysed by myo-inositol-1(or 4)-monophosphatase: FHG85_04955.
* D-Glucose => D-Glucose 6-phosphate. ATP + D-Glucose <=> ADP + D-Glucose 6-phosphate (R00299, EC 2.7.1.2). Catalysed by glucokinase: FHG85_11165, FHG85_00210.

[Modules complete in this genome]
* dTDP-L-Rha biosynthesis, Glc-1P => dTDP-L-Rha (M00793)
